Organism: Brassica oleracea
Source: PlantRegMap
Method: promoter motif matches that lie in conserved elements or pass the FunTFBS conservation filter

Targets with a functional binding site (FunTFBS) (16):
LOC106322836, LOC106342437, LOC106333762, LOC106318768, LOC106317443, LOC106335724, LOC106307309, LOC106294712, LOC106325050, LOC106308997, LOC106309952, LOC106313862, LOC106316895, LOC106312383, LOC106322870, LOC106302953

Targets with a motif in a conserved element (52):
LOC106313318, LOC106342064, LOC106316642, LOC106298990, LOC106301886, LOC106331702, LOC106295809, LOC106299377, LOC106340844, LOC106315893, LOC106314958, LOC106307743, LOC106301111, LOC106344374, LOC106331291, LOC106340674, LOC106299542, LOC106327671, LOC106343467, LOC106295754, LOC106338528, LOC106312816, LOC106296741, LOC106292853, LOC106337107,
LOC106340606, LOC106336671, LOC106331092, LOC106336097, LOC106330982, LOC106311511, LOC106325819, LOC106342568, LOC106321117, LOC106308959, LOC106311605, LOC106325551, LOC106328100, LOC106312277, LOC106301711, LOC106303284, LOC106305727, LOC106342804, LOC106340124, LOC106340246, LOC106337387, LOC106338467, LOC106313025, LOC106342263, LOC106329642,
LOC106312134, LOC106336997

Regulon: LOC106318733 targets
Product: homeobox-leucine zipper protein ANTHOCYANINLESS 2
